Peptidoglycan biosynthesis in Yoonia sediminilitoris

Class: Cell wall biogenesis. Proteins placed by automatic annotation (unreviewed entries).

Member: D-alanine--D-alanine ligase (EC 6.3.2.4). Genes: ddl (C8N45_101420, A0A2T6KQJ7)
  2 D-alanine + ATP = D-alanyl-D-alanine + ADP + phosphate + H(+) [RHEA:11224]
Member: UDP-N-acetylmuramate dehydrogenase (EC 1.3.1.98). Genes: murB (C8N45_101419, A0A2T6KQK9)
  UDP-N-acetyl-alpha-D-muramate + NADP(+) = UDP-N-acetyl-3-O-(1-carboxyvinyl)-alpha-D-glucosamine + NADPH + H(+) [RHEA:12248]
Member: glutamate racemase (EC 5.1.1.3). Genes: murI (C8N45_101875, A0A2T6KRU5)
  L-glutamate = D-glutamate [RHEA:12813]
Member: UDP-N-acetylmuramoyl-L-alanine--D-glutamate ligase (EC 6.3.2.9). Genes: murD (C8N45_10743, A0A2T6KEM7)
  UDP-N-acetyl-alpha-D-muramoyl-L-alanine + D-glutamate + ATP = UDP-N-acetyl-alpha-D-muramoyl-L-alanyl-D-glutamate + ADP + phosphate + H(+) [RHEA:16429]
Member: UDP-N-acetylglucosamine 1-carboxyvinyltransferase (EC 2.5.1.7). Genes: murA (C8N45_1048, A0A2T6KI62)
  phosphoenolpyruvate + UDP-N-acetyl-alpha-D-glucosamine = UDP-N-acetyl-3-O-(1-carboxyvinyl)-alpha-D-glucosamine + phosphate [RHEA:18681]
Member: UDP-N-acetylmuramate--L-alanine ligase (EC 6.3.2.8). Genes: murC (C8N45_101415, A0A2T6KQJ8)
  UDP-N-acetyl-alpha-D-muramate + L-alanine + ATP = UDP-N-acetyl-alpha-D-muramoyl-L-alanine + ADP + phosphate + H(+) [RHEA:23372]
Member: UDP-N-acetylmuramoyl-L-alanyl-D-glutamate--2,6-diaminopimelate ligase (EC 6.3.2.13). Genes: murE (C8N45_10746, A0A2T6KER7)
  UDP-N-acetyl-alpha-D-muramoyl-L-alanyl-D-glutamate + meso-2,6-diaminopimelate + ATP = UDP-N-acetyl-alpha-D-muramoyl-L-alanyl-gamma-D-glutamyl-meso-2,6-diaminopimelate + ADP + phosphate + H(+) [RHEA:23676]
Member: peptidoglycan glycosyltransferase (EC 2.4.99.28). Genes: C8N45_104140 (A0A2T6KIH0), mrdB (C8N45_103278, A0A2T6KKH1), mtgA (C8N45_1029, A0A2T6KLA7), C8N45_102448 (A0A2T6KMK4), C8N45_101715 (A0A2T6KRD2)
  [GlcNAc-(1->4)-Mur2Ac(oyl-L-Ala-gamma-D-Glu-L-Lys-D-Ala-D-Ala)](n)-di-trans,octa-cis-undecaprenyl diphosphate + beta-D-GlcNAc-(1->4)-Mur2Ac(oyl-L-Ala-gamma-D-Glu-L-Lys-D-Ala-D-Ala)-di-trans,octa-cis-undecaprenyl diphosphate = [GlcNAc-(1->4)-Mur2Ac(oyl-L-Ala-gamma-D-Glu-L-Lys-D-Ala-D-Ala)](n+1)-di-trans,octa-cis-undecaprenyl diphosphate + di-trans,octa-cis-undecaprenyl diphosphate + H(+) [RHEA:23708]
Member: UDP-N-acetylmuramoyl-tripeptide--D-alanyl-D-alanine ligase (EC 6.3.2.10). Genes: murF (C8N45_10745, A0A2T6KEN1)
  D-alanyl-D-alanine + UDP-N-acetyl-alpha-D-muramoyl-L-alanyl-gamma-D-glutamyl-meso-2,6-diaminopimelate + ATP = UDP-N-acetyl-alpha-D-muramoyl-L-alanyl-gamma-D-glutamyl-meso-2,6-diaminopimeloyl-D-alanyl-D-alanine + ADP + phosphate + H(+) [RHEA:28374]
Member: phospho-N-acetylmuramoyl-pentapeptide-transferase (EC 2.7.8.13). Genes: mraY (C8N45_10744, A0A2T6KEM3)
  UDP-N-acetyl-alpha-D-muramoyl-L-alanyl-gamma-D-glutamyl-meso-2,6-diaminopimeloyl-D-alanyl-D-alanine + di-trans,octa-cis-undecaprenyl phosphate = di-trans,octa-cis-undecaprenyl diphospho-N-acetyl-alpha-D-muramoyl-L-alanyl-D-glutamyl-meso-2,6-diaminopimeloyl-D-alanyl-D-alanine + UMP [RHEA:28386]
Member: undecaprenyldiphospho-muramoylpentapeptide beta-N-acetylglucosaminyltransferase (EC 2.4.1.227). Genes: murG (C8N45_101414, A0A2T6KQL6)
  di-trans,octa-cis-undecaprenyl diphospho-N-acetyl-alpha-D-muramoyl-L-alanyl-D-glutamyl-meso-2,6-diaminopimeloyl-D-alanyl-D-alanine + UDP-N-acetyl-alpha-D-glucosamine = di-trans,octa-cis-undecaprenyl diphospho-[N-acetyl-alpha-D-glucosaminyl-(1->4)]-N-acetyl-alpha-D-muramoyl-L-alanyl-D-glutamyl-meso-2,6-diaminopimeloyl-D-alanyl-D-alanine + UDP + H(+) [RHEA:31227]
Other members. Genes: C8N45_12426 (A0A2T6K5F8), C8N45_1148 (A0A2T6K952), C8N45_110115 (A0A2T6KC59), C8N45_10618 (A0A2T6KFM1), murJ (C8N45_103207, A0A2T6KK98), C8N45_102160 (A0A2T6KLQ2), C8N45_102162 (A0A2T6KLQ5), C8N45_101140 (A0A2T6KPR5)
